Pathway: Pentose phosphate pathway - Aquipseudomonas alcaligenes
KEGG pathway palc00030
Organism: Aquipseudomonas alcaligenes (Prokaryotes > Bacteria > other Gammaproteobacteria > Aquipseudomonas)
Projected from a reference pathway through KEGG orthologs, so not all of it need apply to this organism.
Only part of this genome's gene assignments is listed here.
Class: Metabolism > Carbohydrate metabolism

Pentose phosphate pathway, non-oxidative phase, fructose-6P => ribose-5P (module M00007, complete in this genome)
Step 1: D-Fructose 6-phosphate + D-Glyceraldehyde 3-phosphate <=> D-Erythrose 4-phosphate + D-Xylulose 5-phosphate (R01067, EC 2.2.1.1). Catalysed by transketolase: A0T30_03680.
Step 2: D-Erythrose 4-phosphate + D-Fructose 6-phosphate <=> Sedoheptulose 7-phosphate + D-Glyceraldehyde 3-phosphate. Sedoheptulose 7-phosphate + D-Glyceraldehyde 3-phosphate <=> D-Erythrose 4-phosphate + D-Fructose 6-phosphate (R08575, EC 2.2.1.2). Catalysed by transaldolase: A0T30_13690.
Step 3: Sedoheptulose 7-phosphate + D-Glyceraldehyde 3-phosphate <=> D-Ribose 5-phosphate + D-Xylulose 5-phosphate (R01641, EC 2.2.1.1). Catalysed by transketolase: A0T30_03680.
Step 4: D-Xylulose 5-phosphate <=> D-Ribulose 5-phosphate. D-Ribulose 5-phosphate <=> D-Xylulose 5-phosphate (R01529, EC 5.1.3.1). Catalysed by ribulose-phosphate 3-epimerase: A0T30_20020.
Step 5: D-Ribulose 5-phosphate <=> D-Ribose 5-phosphate. D-Ribose 5-phosphate <=> D-Ribulose 5-phosphate (R01056, EC 5.3.1.6). Catalysed by ribose 5-phosphate isomerase A: A0T30_03120.

Entner-Doudoroff pathway, glucose-6P => glyceraldehyde-3P + pyruvate (module M00008, complete in this genome)
Step 1: beta-D-Glucose 6-phosphate => D-Glucono-1,5-lactone 6-phosphate. beta-D-Glucose 6-phosphate + NADP+ <=> D-Glucono-1,5-lactone 6-phosphate + NADPH + H+ (R02736, EC 1.1.1.363, 1.1.1.49). Catalysed by glucose-6-phosphate 1-dehydrogenase: A0T30_01545.
Step 2: D-Glucono-1,5-lactone 6-phosphate => 6-Phospho-D-gluconate. D-Glucono-1,5-lactone 6-phosphate + H2O <=> 6-Phospho-D-gluconate (R02035, EC 3.1.1.31). Catalysed by 6-phosphogluconolactonase: A0T30_14820.
Step 3: 6-Phospho-D-gluconate => 2-Dehydro-3-deoxy-6-phospho-D-gluconate. 6-Phospho-D-gluconate <=> 2-Dehydro-3-deoxy-6-phospho-D-gluconate + H2O (R02036, EC 4.2.1.12). Catalysed by phosphogluconate dehydratase: A0T30_14825.
Step 4: 2-Dehydro-3-deoxy-6-phospho-D-gluconate <=> D-Glyceraldehyde 3-phosphate + Pyruvate (R05605, EC 4.1.2.14). Catalysed by 2-dehydro-3-deoxyphosphogluconate aldolase / (4S)-4-hydroxy-2-oxoglutarate aldolase: A0T30_09395.

Pentose phosphate pathway (Pentose phosphate cycle) (module M00004, partly present)
Step 1: beta-D-Glucose 6-phosphate => D-Glucono-1,5-lactone 6-phosphate. Reaction R02736 (A0T30_01545), as in step 1 of module M00008. Alternatively: beta-D-Glucose 6-phosphate + NAD+ <=> D-Glucono-1,5-lactone 6-phosphate + NADH + H+ (R10907, EC 1.1.1.363). Catalysed by glucose-6-phosphate 1-dehydrogenase: A0T30_01545.
Step 2: D-Glucono-1,5-lactone 6-phosphate => 6-Phospho-D-gluconate. Reaction R02035 (A0T30_14820), as in step 2 of module M00008.
Step 3: 6-Phospho-D-gluconate => D-Ribulose 5-phosphate. Reaction R01528 or R10221.
Step 4: D-Ribulose 5-phosphate <=> D-Xylulose 5-phosphate. Reaction R01529 (A0T30_20020), as in step 4 of module M00007.
Step 5: From the product of step 3: D-Ribulose 5-phosphate <=> D-Ribose 5-phosphate. Reaction R01056 (A0T30_03120), as in step 5 of module M00007.
Step 6: D-Ribose 5-phosphate + D-Xylulose 5-phosphate <=> Sedoheptulose 7-phosphate + D-Glyceraldehyde 3-phosphate. Reaction R01641 (A0T30_03680), as in step 3 of module M00007.
Step 7: Sedoheptulose 7-phosphate + D-Glyceraldehyde 3-phosphate <=> D-Erythrose 4-phosphate + D-Fructose 6-phosphate. Reaction R08575 (A0T30_13690), as in step 2 of module M00007.
Step 8: D-Erythrose 4-phosphate + D-Xylulose 5-phosphate <=> D-Fructose 6-phosphate + D-Glyceraldehyde 3-phosphate. Reaction R01067 (A0T30_03680), as in step 1 of module M00007.
Step 9: D-Fructose 6-phosphate <=> alpha-D-Glucose 6-phosphate. alpha-D-Glucose 6-phosphate <=> D-Fructose 6-phosphate (R13199, EC 5.3.1.9). Catalysed by glucose-6-phosphate isomerase: A0T30_18030.
Step 10: alpha-D-Glucose 6-phosphate <=> beta-D-Glucose 6-phosphate (R02739, EC 5.3.1.9). Catalysed by glucose-6-phosphate isomerase: A0T30_18030.

Further reactions
  D-Fructose 1,6-bisphosphate <=> D-Glyceraldehyde 3-phosphate. D-Fructose 1,6-bisphosphate <=> Glycerone phosphate + D-Glyceraldehyde 3-phosphate (R01068, EC 4.1.2.13). Catalysed by fructose-bisphosphate aldolase, class II: A0T30_03700.
  D-Ribose 5-phosphate <=> 5-Phospho-alpha-D-ribose 1-diphosphate. ATP + D-Ribose 5-phosphate <=> AMP + 5-Phospho-alpha-D-ribose 1-diphosphate (R01049, EC 2.7.6.1). Catalysed by ribose-phosphate pyrophosphokinase: A0T30_06155.
  D-Fructose 1,6-bisphosphate => D-Fructose 6-phosphate. D-Fructose 1,6-bisphosphate + H2O <=> D-Fructose 6-phosphate + Orthophosphate (R00762, EC 3.1.3.11). Catalysed by fructose-1,6-bisphosphatase I: A0T30_04125.
  alpha-D-Glucose 6-phosphate <=> beta-D-Fructose 6-phosphate (R02740, EC 5.3.1.9). Catalysed by glucose-6-phosphate isomerase: A0T30_18030.
  alpha-D-Ribose 1-phosphate <=> D-Ribose 5-phosphate (R01057, EC 5.4.2.2). Catalysed by phosphomannomutase / phosphoglucomutase: A0T30_01015.
  2-Amino-2-deoxy-D-gluconate => 2-Dehydro-3-deoxy-D-gluconate. 2-Amino-2-deoxy-D-gluconate <=> 2-Dehydro-3-deoxy-D-gluconate + Ammonia (R01544, EC 4.3.1.9). Catalysed by glucosaminate ammonia-lyase: A0T30_07600.

Modules complete in this genome
  PRPP biosynthesis, ribose-5P => PRPP (M00005)
  Pentose phosphate pathway, non-oxidative phase, fructose-6P => ribose-5P (M00007)
  Entner-Doudoroff pathway, glucose-6P => glyceraldehyde-3P + pyruvate (M00008)
